# Carbapenem biosynthesis - Acinetobacter bouvetii
KEGG pathway abou00332
Organism: Acinetobacter bouvetii (Prokaryotes > Bacteria > other Gammaproteobacteria > Acinetobacter)
The steps and any description are KEGG's general ones. This genome's genes are matched to them by orthology.
Class: Metabolism > Biosynthesis of other secondary metabolites

Reactions:
* L-Glutamate => L-Glutamyl 5-phosphate. ATP + L-Glutamate <=> ADP + L-Glutamyl 5-phosphate (R00239, EC 2.7.2.11). Catalysed by glutamate 5-kinase: proB (ACBO_20150).
* L-Glutamyl 5-phosphate => L-Glutamate 5-semialdehyde. L-Glutamate 5-semialdehyde + Orthophosphate + NADP+ <=> L-Glutamyl 5-phosphate + NADPH + H+ (R03313, EC 1.2.1.41). Catalysed by glutamate-5-semialdehyde dehydrogenase: proA (ACBO_26590).
